Siroheme biosynthesis in Desulfofundulus salinus

Class: Porphyrin-containing compound metabolism. Proteins placed by automatic annotation (unreviewed entries).

Sub-pathway: sirohydrochlorin from precorrin-2
Step 1 of 1: precorrin-2 dehydrogenase (EC 1.3.1.76). Genes: D7024_09030 (A0A494WVZ3)
  precorrin-2 + NAD(+) = sirohydrochlorin + NADH + 2 H(+) [RHEA:15613]
